Tppp2
Organism: Mus musculus (translated from human by orthology)
Evidence: text mining, prediction, high-throughput screens or automatic expansion of pathway diagrams; not curated as such by hand
Identifier: Q0P5Y3
Protein name: Tubulin polymerization-promoting protein family member 2

Text-mined or predicted regulation:
1. Transcription factors without a cited paper, each regulates transcription of Tppp2: Egr1, Hnf4a, Tfap2c [PAZAR, DoRothEA confidence D]